Organism: Chenopodium quinoa
Source: MapMan bin assignment (PLAZA 5.0)

Cation antiporter (8):
- AUR62030445
- AUR62029932
- AUR62020128
- LOC110688267 (vacuolar cation/proton exchanger 3-like)
- LOC110682708 (vacuolar cation/proton exchanger 3-like)
- AUR62033060
- AUR62036066
- AUR62010463

Cation:calcium cation exchanger (8):
AUR62000892, AUR62005081, AUR62025259, AUR62028263, AUR62028264, LOC110684396, LOC110688074, LOC110715826

Magnesium cation:proton antiporter (2):
LOC110689840, LOC110727904

Cation exchanger (3):
- AUR62019566
- AUR62019567
- LOC110709231 (sodium/calcium exchanger NCL-like)

MapMan bin: Solute transport > carrier-mediated transport > CDF superfamily > CaCA family
Identifier: 24.2.9.1
Parent bin: Solute transport > carrier-mediated transport > CDF superfamily
Child terms with annotated genes: Solute transport > carrier-mediated transport > CDF superfamily > CaCA family > cation antiporter (CAX) (8); Solute transport > carrier-mediated transport > CDF superfamily > CaCA family > cation:calcium cation exchanger (CCX) (8); Solute transport > carrier-mediated transport > CDF superfamily > CaCA family > magnesium cation:proton antiporter (MHX) (2); Solute transport > carrier-mediated transport > CDF superfamily > CaCA family > cation exchanger (NCL/EF-CAX) (3)
